ADP-L-glycero-beta-D-manno-heptose biosynthesis in Helicobacter mehlei

Class: Nucleotide-sugar biosynthesis. Proteins placed by automatic annotation (unreviewed entries).

Sub-pathway: ADP-L-glycero-beta-D-manno-heptose from D-glycero-beta-D-manno-heptose 7-phosphate
Step 1 of 4: D-glycero-beta-D-manno-heptose-7-phosphate kinase (EC 2.7.1.167); D-glycero-beta-D-manno-heptose 1-phosphate adenylyltransferase (EC 2.7.7.70). Genes: rfaE1 (FNE76_04170, A0A553UX46)
  D-glycero-beta-D-manno-heptose 7-phosphate + ATP = D-glycero-beta-D-manno-heptose 1,7-bisphosphate + ADP + H(+) [RHEA:27473]
  D-glycero-beta-D-manno-heptose 1-phosphate + ATP + H(+) = ADP-D-glycero-beta-D-manno-heptose + diphosphate [RHEA:27465]
